Exchange and demand reactions in Lactobacillus sp.
Subsystem of Lactobacillus sp. strain OTU4228 (Tjmoutinho/Lactobacillus), a genome-scale metabolic model of Lactobacillus sp.. It holds 90 reactions.

Boundary reactions, extracellular, both ways: L-methionine R-oxide; Pb; Glycine; H+; L-alanylglycine; ala-L-Thr-L; ala-L-glu-L; Salicin; Cd2+; GLUM; D-Fructose; Glycerol-3-phosphate; H2O; Cu2+; D-Mannitol; Cys-Gly; L-Arginine; Ornithine; Maltose; Glycerol; Gly-Met; Phosphate; L-Methionine; Zn2+; ala-L-asp-L; Sucrose; Dulcose; Gly-Phe; D-Serine; L-Serine; D-Methionine; N-Acetyl-D-glucosamine; Gly-Cys; Ursin; XAN; Gly-Gln; Riboflavin; Amylotriose; Sorbitol; D-Alanine; Mg; D-Mannose; Gly-Tyr; fe3; Na+; Co2+; L-Methionine S-oxide; Hg2+; Ala-Leu; gly-asp-L; D-Glucose; TRHL; HYXN; gly-pro-L; Maltohexaose; Gly-Leu; O2; gly-glu-L; Ala-Gln; Uracil; L-Glutamine; met-L-ala-L; gly-asn-L; K+; Ala-His; Thiamin; CELB; CO2; CoA; Putrescine; L-Valine; Cobinamide; Spermidine; NADP; Ca2+; Cl-; L-Tryptophan; Mn2+; L-Isoleucine; Dephospho-CoA; meso-2,6-Diaminopimelate; Adenosine; Guanosine; Menaquinone 7; ocdca; Heme; Sulfate; Folate; L-Lysine.
Boundary reactions, cytosol, both ways: Biomass.